L-isoleucine biosynthesis in Virgibacillus indicus

Class: Amino-acid biosynthesis. Proteins placed by automatic annotation (unreviewed entries).

Sub-pathway: L-isoleucine from 2-oxobutanoate
Step 1 of 4: acetolactate synthase (EC 2.2.1.6). Genes: CIL03_13470 (A0A265N7X4), ilvB (CIL03_13465, A0A265N9K2)
  2 pyruvate + H(+) = (2S)-2-acetolactate + CO2 [RHEA:25249]
Step 2 of 4: ketol-acid reductoisomerase (NADP(+)) (EC 1.1.1.86); ketol-acid reductoisomerase [NAD(P)(+)] (EC 1.1.1.383). Genes: ilvC (CIL03_13475, A0A265N8K2)
  (2R)-2,3-dihydroxy-3-methylbutanoate + NADP(+) = (2S)-2-acetolactate + NADPH + H(+) [RHEA:22068]
  (2R,3R)-2,3-dihydroxy-3-methylpentanoate + NADP(+) = (S)-2-ethyl-2-hydroxy-3-oxobutanoate + NADPH + H(+) [RHEA:13493]
Step 3 of 4: dihydroxy-acid dehydratase (EC 4.2.1.9). Genes: ilvD (CIL03_13460, A0A265N7X2)
  (2R,3R)-2,3-dihydroxy-3-methylpentanoate = (S)-3-methyl-2-oxopentanoate + H2O [RHEA:27694]
  (2R)-2,3-dihydroxy-3-methylbutanoate = 3-methyl-2-oxobutanoate + H2O [RHEA:24809]
Step 4 of 4: branched-chain-amino-acid transaminase (EC 2.6.1.42). Genes: CIL03_13455 (A0A265N8F7)
  L-isoleucine + 2-oxoglutarate = (S)-3-methyl-2-oxopentanoate + L-glutamate [RHEA:24801]
  L-valine + 2-oxoglutarate = 3-methyl-2-oxobutanoate + L-glutamate [RHEA:24813]
  L-leucine + 2-oxoglutarate = 4-methyl-2-oxopentanoate + L-glutamate [RHEA:18321]
